Organism: Eucalyptus grandis
Source: MapMan bin assignment (PLAZA 5.0)

Genes assigned to this bin (2):
- LOC104426232 (60S ribosomal protein L27a-3)
- LOC104433505 (60S ribosomal protein L27a-3)

MapMan bin: Protein biosynthesis > ribosome biogenesis > large ribosomal subunit (LSU) > LSU proteome > component RPL27a
Identifier: 17.1.2.1.28
Parent bin: Protein biosynthesis > ribosome biogenesis > large ribosomal subunit (LSU) > LSU proteome
